RNA biosynthesis > transcriptional regulation (part 1 of 2)
Chenopodium quinoa, MapMan bin assignment (MapMan store resource 546)

Identifier: 15.5
Parent bin: RNA biosynthesis
Child terms with annotated genes: RNA biosynthesis > transcriptional regulation > C2C2 transcription factor superfamily (106); RNA biosynthesis > transcriptional regulation > transcription factor (E2F) (6); RNA biosynthesis > transcriptional regulation > transcription factor (EIL) (8); RNA biosynthesis > transcriptional regulation > transcription factor (GRAS) (54); RNA biosynthesis > transcriptional regulation > transcription factor (HSF) (31); RNA biosynthesis > transcriptional regulation > transcription factor (MADS/AGL) (103); RNA biosynthesis > transcriptional regulation > transcription factor (C2H2-ZF) (110); RNA biosynthesis > transcriptional regulation > transcription factor (C3H-ZF) (56); RNA biosynthesis > transcriptional regulation > transcription factor (NAC) (104); RNA biosynthesis > transcriptional regulation > transcription factor (SBP) (21); RNA biosynthesis > transcriptional regulation > transcription factor (TCP) (30); RNA biosynthesis > transcriptional regulation > MYB  transcription factor superfamily (205); RNA biosynthesis > transcriptional regulation > transcription factor (Trihelix) (37); RNA biosynthesis > transcriptional regulation > transcription factor (TUB) (10); RNA biosynthesis > transcriptional regulation > WRKY transcription factor activity (92); RNA biosynthesis > transcriptional regulation > transcription factor (ARR-B) (14); RNA biosynthesis > transcriptional regulation > transcription factor (AS2/LOB) (52); RNA biosynthesis > transcriptional regulation > transcription factor (ARID) (7); RNA biosynthesis > transcriptional regulation > transcription factor (CAMTA) (8); RNA biosynthesis > transcriptional regulation > transcription factor (ELF3) (5); RNA biosynthesis > transcriptional regulation > transcription factor (GeBP) (5); RNA biosynthesis > transcriptional regulation > transcription factor (PHD) (10); RNA biosynthesis > transcriptional regulation > Homeobox  transcription factor superfamily (129); RNA biosynthesis > transcriptional regulation > transcription factor (bHLH) (230); RNA biosynthesis > transcriptional regulation > transcription factor (S1Fa) (1); RNA biosynthesis > transcriptional regulation > transcription factor (BBR/BPC) (10); RNA biosynthesis > transcriptional regulation > transcription factor (BSD) (11); RNA biosynthesis > transcriptional regulation > transcription factor (VOZ) (4); RNA biosynthesis > transcriptional regulation > phosphatase-type transcription factor (DBP) (9); RNA biosynthesis > transcriptional regulation > transcription factor (BZR) (12); RNA biosynthesis > transcriptional regulation > transcription factor (LFY) (3); RNA biosynthesis > transcriptional regulation > transcription factor (LIM) (9); RNA biosynthesis > transcriptional regulation > transcription factor (HRT) (2); RNA biosynthesis > transcriptional regulation > bZIP  transcription factor superfamily (104); RNA biosynthesis > transcriptional regulation > transcription factor (PLATZ) (10); RNA biosynthesis > transcriptional regulation > transcription factor (TIFY) (7); RNA biosynthesis > transcriptional regulation > transcription factor (FRS/FRF) (157); RNA biosynthesis > transcriptional regulation > transcription factor (SRS) (8); RNA biosynthesis > transcriptional regulation > transcription factor (SAP) (2); RNA biosynthesis > transcriptional regulation > transcription factor (HUA2) (4); RNA biosynthesis > transcriptional regulation > transcription factor (DPB3) (4); RNA biosynthesis > transcriptional regulation > plant-specific transcription factor (ALOG) (16); RNA biosynthesis > transcriptional regulation > NF-Y transcription factor complex (39); RNA biosynthesis > transcriptional regulation > B3  transcription factor superfamily (77); RNA biosynthesis > transcriptional regulation > GRF-GIF transcription factor complex (28); RNA biosynthesis > transcriptional regulation > transcriptional repression (43); RNA biosynthesis > transcriptional regulation > transcriptional co-activator (BET/GTE) (14); RNA biosynthesis > transcriptional regulation > transcriptional co-activator (P15) (5); RNA biosynthesis > transcriptional regulation > transcriptional co-regulator (OFP) (19); RNA biosynthesis > transcriptional regulation > transcriptional co-regulator (Pirin) (4); RNA biosynthesis > transcriptional regulation > transcriptional co-regulator (Oberon) (7); RNA biosynthesis > transcriptional regulation > NIN-like  transcription factor superfamily (17); RNA biosynthesis > transcriptional regulation > AP2/ERF  transcription factor superfamily (135); RNA biosynthesis > transcriptional regulation > AHL transcription factor superfamily (29); RNA biosynthesis > transcriptional regulation > transcription factor (TCX/CPP) (10)

RNA biosynthesis > transcriptional regulation > C2C2 transcription factor superfamily (106):
aur62001356-ra, aur62001574-ra, aur62001807-ra, aur62001970-ra, aur62001976-ra, aur62002328-ra, aur62002793-ra, aur62002867-ra, aur62002872-ra, aur62003076-ra, aur62003691-ra, aur62003828-ra, aur62003833-ra, aur62004058-ra, aur62004175-ra, aur62004520-ra, aur62005809-ra, aur62006501-ra, aur62007029-ra, aur62007158-ra, aur62007472-ra, aur62007572-ra, aur62007787-ra, aur62007891-ra, aur62008205-ra,
aur62008425-ra, aur62008578-ra, aur62008744-ra, aur62009149-ra, aur62009265-ra, aur62009440-ra, aur62009593-ra, aur62010390-ra, aur62010402-ra, aur62010403-ra, aur62010415-ra, aur62011149-ra, aur62012114-ra, aur62013338-ra, aur62013510-ra, aur62014102-ra, aur62014301-ra, aur62014361-ra, aur62014365-ra, aur62014436-ra, aur62014841-ra, aur62014843-ra, aur62016801-ra, aur62016814-ra, aur62016816-ra,
aur62016828-ra, aur62016967-ra, aur62017032-ra, aur62017038-ra, aur62017040-ra, aur62018002-ra, aur62018853-ra, aur62019102-ra, aur62019107-ra, aur62019649-ra, aur62020210-ra, aur62020307-ra, aur62021670-ra, aur62022078-ra, aur62022183-ra, aur62022735-ra, aur62023118-ra, aur62023859-ra, aur62023916-ra, aur62025032-ra, aur62025058-ra, aur62025648-ra, aur62026763-ra, aur62027097-ra, aur62027677-ra,
aur62030486-ra, aur62030727-ra, aur62030805-ra, aur62030939-ra, aur62030958-ra, aur62031206-ra, aur62031888-ra, aur62032799-ra, aur62033578-ra, aur62034094-ra, aur62034427-ra, aur62034563-ra, aur62034638-ra, aur62035068-ra, aur62035217-ra, aur62035221-ra, aur62035227-ra, aur62036367-ra, aur62036527-ra, aur62037140-ra, aur62038328-ra, aur62039579-ra, aur62039802-ra, aur62039930-ra, aur62039984-ra,
aur62040293-ra, aur62040721-ra, aur62041421-ra, aur62041860-ra, aur62042441-ra, aur62043760-ra

RNA biosynthesis > transcriptional regulation > transcription factor (E2F) (6):
- aur62001537-ra
- aur62001538-ra
- aur62008287-ra
- aur62020244-ra
- aur62020245-ra
- aur62031051-ra

RNA biosynthesis > transcriptional regulation > transcription factor (EIL) (8):
aur62034106-ra aur62034108-ra aur62000081-ra aur62043679-ra aur62041277-ra aur62019253-ra aur62000004-ra aur62028928-ra

RNA biosynthesis > transcriptional regulation > transcription factor (GRAS) (54):
aur62000171-ra, aur62001762-ra, aur62001763-ra, aur62001764-ra, aur62001765-ra, aur62001766-ra, aur62001768-ra, aur62002355-ra, aur62003986-ra, aur62004009-ra, aur62004045-ra, aur62007503-ra, aur62007560-ra, aur62008003-ra, aur62009109-ra, aur62009548-ra, aur62009551-ra, aur62009552-ra, aur62009553-ra, aur62009554-ra, aur62009555-ra, aur62009556-ra, aur62010646-ra, aur62011055-ra, aur62012109-ra,
aur62012823-ra, aur62012891-ra, aur62014191-ra, aur62015062-ra, aur62017058-ra, aur62017288-ra, aur62017519-ra, aur62021138-ra, aur62021833-ra, aur62022236-ra, aur62023581-ra, aur62023830-ra, aur62026798-ra, aur62027115-ra, aur62029264-ra, aur62031401-ra, aur62031950-ra, aur62033433-ra, aur62034195-ra, aur62039155-ra, aur62039362-ra, aur62039523-ra, aur62039840-ra, aur62039956-ra, aur62040238-ra,
aur62040261-ra, aur62040660-ra, aur62041351-ra, aur62044774-ra

RNA biosynthesis > transcriptional regulation > transcription factor (HSF) (31):
aur62000210-ra aur62001930-ra aur62002076-ra aur62003880-ra aur62006556-ra aur62007327-ra aur62009126-ra aur62010631-ra aur62010997-ra aur62011973-ra aur62016009-ra aur62017275-ra aur62018547-ra aur62018674-ra aur62020872-ra aur62021216-ra aur62021507-ra aur62024462-ra aur62026052-ra aur62028193-ra aur62029043-ra aur62032284-ra aur62033579-ra aur62033827-ra aur62033941-ra
aur62035755-ra aur62038648-ra aur62039129-ra aur62039492-ra aur62041419-ra aur62041808-ra

RNA biosynthesis > transcriptional regulation > transcription factor (MADS/AGL) (103):
aur62000369-ra, aur62000560-ra, aur62000717-ra, aur62001042-ra, aur62001957-ra, aur62002036-ra, aur62002524-ra, aur62002526-ra, aur62002527-ra, aur62002528-ra, aur62002529-ra, aur62002530-ra, aur62003658-ra, aur62003761-ra, aur62003850-ra, aur62004272-ra, aur62004274-ra, aur62004915-ra, aur62005329-ra, aur62005643-ra, aur62005644-ra, aur62005812-ra, aur62006095-ra, aur62006911-ra, aur62007715-ra,
aur62007716-ra, aur62007887-ra, aur62007888-ra, aur62008251-ra, aur62008429-ra, aur62009424-ra, aur62009484-ra, aur62009485-ra, aur62010071-ra, aur62010161-ra, aur62010573-ra, aur62012889-ra, aur62013084-ra, aur62013160-ra, aur62013161-ra, aur62013427-ra, aur62013428-ra, aur62014383-ra, aur62014442-ra, aur62014658-ra, aur62016454-ra, aur62017316-ra, aur62017967-ra, aur62019016-ra, aur62019043-ra,
aur62019123-ra, aur62019397-ra, aur62021664-ra, aur62022366-ra, aur62022377-ra, aur62023102-ra, aur62023162-ra, aur62023163-ra, aur62023331-ra, aur62023662-ra, aur62023664-ra, aur62023665-ra, aur62023667-ra, aur62024469-ra, aur62024473-ra, aur62026061-ra, aur62026062-ra, aur62026247-ra, aur62026426-ra, aur62027033-ra, aur62027088-ra, aur62027089-ra, aur62027090-ra, aur62027113-ra, aur62027600-ra,
aur62027653-ra, aur62027858-ra, aur62027882-ra, aur62028581-ra, aur62028906-ra, aur62030240-ra, aur62030877-ra, aur62030928-ra, aur62030929-ra, aur62030930-ra, aur62030932-ra, aur62031005-ra, aur62032129-ra, aur62032802-ra, aur62032984-ra, aur62033383-ra, aur62033385-ra, aur62033532-ra, aur62034318-ra, aur62034559-ra, aur62035850-ra, aur62038002-ra, aur62039675-ra, aur62039676-ra, aur62040464-ra,
aur62042929-ra, aur62043747-ra, aur62044546-ra

RNA biosynthesis > transcriptional regulation > transcription factor (C2H2-ZF) (110):
aur62000099-ra, aur62000312-ra, aur62000461-ra, aur62001275-ra, aur62001674-ra, aur62001834-ra, aur62001908-ra, aur62001996-ra, aur62003180-ra, aur62003475-ra, aur62003535-ra, aur62003807-ra, aur62003948-ra, aur62004158-ra, aur62004159-ra, aur62004660-ra, aur62004710-ra, aur62006656-ra, aur62006657-ra, aur62007281-ra, aur62007487-ra, aur62007937-ra, aur62008000-ra, aur62008500-ra, aur62008883-ra,
aur62009132-ra, aur62009378-ra, aur62009622-ra, aur62009773-ra, aur62009831-ra, aur62010331-ra, aur62010506-ra, aur62011734-ra, aur62011972-ra, aur62012460-ra, aur62012918-ra, aur62013688-ra, aur62013690-ra, aur62014981-ra, aur62015597-ra, aur62015951-ra, aur62017057-ra, aur62017395-ra, aur62017784-ra, aur62017849-ra, aur62018168-ra, aur62018229-ra, aur62018723-ra, aur62018937-ra, aur62019273-ra,
aur62020107-ra, aur62021157-ra, aur62021592-ra, aur62023059-ra, aur62023577-ra, aur62023627-ra, aur62024391-ra, aur62024567-ra, aur62025731-ra, aur62025988-ra, aur62026941-ra, aur62027124-ra, aur62027780-ra, aur62029145-ra, aur62029146-ra, aur62029151-ra, aur62029243-ra, aur62029308-ra, aur62030826-ra, aur62031584-ra, aur62031681-ra, aur62031825-ra, aur62032101-ra, aur62032564-ra, aur62033207-ra,
aur62033209-ra, aur62033836-ra, aur62034222-ra, aur62035747-ra, aur62036065-ra, aur62037440-ra, aur62037860-ra, aur62038143-ra, aur62038262-ra, aur62038382-ra, aur62038383-ra, aur62038988-ra, aur62039054-ra, aur62039122-ra, aur62039219-ra, aur62039327-ra, aur62039943-ra, aur62040002-ra, aur62040309-ra, aur62040661-ra, aur62040701-ra, aur62040941-ra, aur62040942-ra, aur62041018-ra, aur62041019-ra,
aur62041572-ra, aur62041592-ra, aur62042430-ra, aur62042463-ra, aur62042556-ra, aur62042998-ra, aur62044226-ra, aur62044493-ra, aur62044495-ra, aur62044706-ra

RNA biosynthesis > transcriptional regulation > transcription factor (C3H-ZF) (56):
aur62000047-ra, aur62000153-ra, aur62000319-ra, aur62000986-ra, aur62001266-ra, aur62002086-ra, aur62002783-ra, aur62003603-ra, aur62004973-ra, aur62006293-ra, aur62006665-ra, aur62008571-ra, aur62011086-ra, aur62012040-ra, aur62014100-ra, aur62014852-ra, aur62015061-ra, aur62015379-ra, aur62016044-ra, aur62017047-ra, aur62017061-ra, aur62017518-ra, aur62017914-ra, aur62018338-ra, aur62019220-ra,
aur62021019-ra, aur62021250-ra, aur62023217-ra, aur62023264-ra, aur62024776-ra, aur62024992-ra, aur62025062-ra, aur62025744-ra, aur62026342-ra, aur62026900-ra, aur62028204-ra, aur62029068-ra, aur62030545-ra, aur62032443-ra, aur62033468-ra, aur62033943-ra, aur62033961-ra, aur62034668-ra, aur62035435-ra, aur62035722-ra, aur62037142-ra, aur62039627-ra, aur62039862-ra, aur62040529-ra, aur62040656-ra,
aur62040881-ra, aur62040882-ra, aur62042915-ra, aur62043029-ra, aur62043445-ra, aur62044613-ra

RNA biosynthesis > transcriptional regulation > transcription factor (NAC) (104):
- aur62027390-ra
- aur62004554-ra
- aur62024101-ra
- aur62018752-ra
- aur62022486-ra
- aur62004773-ra
- aur62026904-ra
- aur62014879-ra
- aur62015629-ra
- aur62005966-ra
- aur62029331-ra
- aur62000536-ra
- aur62007469-ra
- aur62043713-ra
- aur62001522-ra
- aur62006836-ra
- aur62029330-ra
- aur62020261-ra
- aur62016954-ra
- aur62004778-ra
- aur62043741-ra
- aur62036626-ra
- aur62000898-ra
- aur62032816-ra
- aur62001365-ra
- aur62021621-ra
- aur62016200-ra
- aur62031305-ra
- aur62025580-ra
- aur62027152-ra
- aur62004572-ra
- aur62029755-ra
- aur62033952-ra
- aur62016213-ra
- aur62034400-ra
- aur62006885-ra
- aur62010080-ra
- aur62035283-ra
- aur62039927-ra
- aur62025636-ra
- aur62011638-ra
- aur62017896-ra
- aur62043235-ra
- aur62028103-ra
- aur62008438-ra
- aur62022685-ra
- aur62041539-ra
- aur62036991-ra
- aur62028872-ra
- aur62022669-ra
- aur62019936-ra
- aur62035514-ra
- aur62004648-ra
- aur62011853-ra
- aur62020251-ra
- aur62044373-ra
- aur62015630-ra
- aur62024698-ra
- aur62043491-ra
- aur62006223-ra
- aur62022690-ra
- aur62006837-ra
- aur62036158-ra
- aur62000493-ra
- aur62013074-ra
- aur62035165-ra
- aur62017681-ra
- aur62029344-ra
- aur62013541-ra
- aur62002922-ra
- aur62020634-ra
- aur62037478-ra
- aur62003583-ra
- aur62001531-ra
- aur62021652-ra
- aur62043497-ra
- aur62000492-ra
- aur62007247-ra
- aur62002191-ra
- aur62033276-ra
- aur62034435-ra
- aur62005686-ra
- aur62029057-ra
- aur62006407-ra
- aur62005821-ra
- aur62040120-ra
- aur62007071-ra
- aur62040889-ra
- aur62034813-ra
- aur62032488-ra
- aur62015520-ra
- aur62031086-ra
- aur62039815-ra
- aur62014768-ra
- aur62018102-ra
- aur62038748-ra
- aur62005772-ra
- aur62019477-ra
- aur62029543-ra
- aur62012948-ra
- aur62026741-ra
- aur62021364-ra
- aur62003400-ra
- aur62041525-ra

RNA biosynthesis > transcriptional regulation > transcription factor (SBP) (21):
aur62002563-ra aur62003075-ra aur62003425-ra aur62004146-ra aur62005629-ra aur62005645-ra aur62007890-ra aur62011728-ra aur62012061-ra aur62013707-ra aur62019452-ra aur62024322-ra aur62028905-ra aur62028919-ra aur62029416-ra aur62029983-ra aur62029984-ra aur62032118-ra aur62035190-ra aur62039662-ra aur62042534-ra

RNA biosynthesis > transcriptional regulation > transcription factor (TCP) (30):
- aur62002694-ra
- aur62003417-ra
- aur62005656-ra
- aur62005756-ra
- aur62008388-ra
- aur62008552-ra
- aur62016055-ra
- aur62017726-ra
- aur62019560-ra
- aur62021261-ra
- aur62021540-ra
- aur62021710-ra
- aur62028800-ra
- aur62028897-ra
- aur62029424-ra
- aur62029577-ra
- aur62030149-ra
- aur62031138-ra
- aur62032189-ra
- aur62032954-ra
- aur62035292-ra
- aur62036543-ra
- aur62036949-ra
- aur62037392-ra
- aur62037872-ra
- aur62038847-ra
- aur62040457-ra
- aur62041986-ra
- aur62043441-ra
- aur62044764-ra

RNA biosynthesis > transcriptional regulation > MYB  transcription factor superfamily (205):
aur62022922-ra, aur62011751-ra, aur62004064-ra, aur62040017-ra, aur62030505-ra, aur62004517-ra, aur62018777-ra, aur62011313-ra, aur62011050-ra, aur62026930-ra, aur62023790-ra, aur62027330-ra, aur62019092-ra, aur62031911-ra, aur62012280-ra, aur62005806-ra, aur62022709-ra, aur62038445-ra, aur62009325-ra, aur62021962-ra, aur62007312-ra, aur62037878-ra, aur62030471-ra, aur62025961-ra, aur62026937-ra,
aur62002401-ra, aur62041772-ra, aur62025689-ra, aur62034188-ra, aur62007223-ra, aur62021113-ra, aur62019553-ra, aur62018324-ra, aur62001307-ra, aur62000244-ra, aur62008307-ra, aur62016749-ra, aur62042086-ra, aur62001964-ra, aur62021788-ra, aur62011870-ra, aur62018764-ra, aur62040305-ra, aur62015190-ra, aur62004628-ra, aur62012493-ra, aur62012698-ra, aur62025146-ra, aur62006319-ra, aur62024945-ra,
aur62035366-ra, aur62003725-ra, aur62006590-ra, aur62033728-ra, aur62022837-ra, aur62008199-ra, aur62023165-ra, aur62041016-ra, aur62004818-ra, aur62039123-ra, aur62039339-ra, aur62009626-ra, aur62037317-ra, aur62036035-ra, aur62004765-ra, aur62011308-ra, aur62018645-ra, aur62004822-ra, aur62002596-ra, aur62041489-ra, aur62001838-ra, aur62004043-ra, aur62024316-ra, aur62028197-ra, aur62041339-ra,
aur62033319-ra, aur62017271-ra, aur62014537-ra, aur62025185-ra, aur62003645-ra, aur62017171-ra, aur62022683-ra, aur62010308-ra, aur62044206-ra, aur62004326-ra, aur62034976-ra, aur62007349-ra, aur62012494-ra, aur62035882-ra, aur62032801-ra, aur62011426-ra, aur62034437-ra, aur62020426-ra, aur62012492-ra, aur62007236-ra, aur62004404-ra, aur62032938-ra, aur62022203-ra, aur62017955-ra, aur62010054-ra,
aur62018693-ra, aur62003726-ra, aur62020929-ra, aur62021197-ra, aur62001998-ra, aur62025449-ra, aur62039078-ra, aur62038662-ra, aur62024357-ra, aur62039812-ra, aur62044390-ra, aur62015992-ra, aur62007558-ra, aur62040530-ra, aur62010628-ra, aur62044138-ra, aur62041580-ra, aur62002136-ra, aur62035274-ra, aur62020962-ra, aur62009487-ra, aur62001688-ra, aur62025762-ra, aur62015573-ra, aur62021199-ra,
aur62021929-ra, aur62009131-ra, aur62018177-ra, aur62017737-ra, aur62044224-ra, aur62026533-ra, aur62036523-ra, aur62014702-ra, aur62012726-ra, aur62020972-ra, aur62034016-ra, aur62030018-ra, aur62039601-ra, aur62027278-ra, aur62008324-ra, aur62033426-ra, aur62013046-ra, aur62016741-ra, aur62019989-ra, aur62014349-ra, aur62030563-ra, aur62039999-ra, aur62033872-ra, aur62002754-ra, aur62030952-ra,
aur62022815-ra, aur62031428-ra, aur62037488-ra, aur62038255-ra, aur62034368-ra, aur62028070-ra, aur62012048-ra, aur62026360-ra, aur62020094-ra, aur62012691-ra, aur62043200-ra, aur62003939-ra, aur62004570-ra, aur62016634-ra, aur62023549-ra, aur62014700-ra, aur62039448-ra, aur62016574-ra, aur62033340-ra, aur62035635-ra, aur62007577-ra, aur62021960-ra, aur62000115-ra, aur62008966-ra, aur62018457-ra,
aur62005744-ra, aur62002914-ra, aur62012204-ra, aur62003842-ra, aur62038444-ra, aur62019985-ra, aur62019295-ra, aur62020659-ra, aur62042913-ra, aur62014701-ra, aur62007454-ra, aur62037070-ra, aur62023012-ra, aur62040913-ra, aur62036505-ra, aur62039866-ra, aur62003804-ra, aur62026908-ra, aur62015989-ra, aur62022338-ra, aur62024713-ra, aur62030594-ra, aur62023063-ra, aur62022912-ra, aur62015789-ra,
aur62025096-ra, aur62002080-ra, aur62028989-ra, aur62034402-ra, aur62023242-ra

RNA biosynthesis > transcriptional regulation > transcription factor (Trihelix) (37):
aur62031211-ra, aur62001436-ra, aur62026883-ra, aur62012274-ra, aur62001093-ra, aur62001029-ra, aur62027681-ra, aur62044651-ra, aur62005563-ra, aur62011390-ra, aur62032637-ra, aur62012844-ra, aur62007169-ra, aur62030800-ra, aur62011010-ra, aur62022916-ra, aur62016671-ra, aur62033603-ra, aur62041746-ra, aur62044655-ra, aur62003625-ra, aur62004923-ra, aur62013581-ra, aur62016442-ra, aur62033561-ra,
aur62009930-ra, aur62018837-ra, aur62021815-ra, aur62011628-ra, aur62021521-ra, aur62041433-ra, aur62037899-ra, aur62042889-ra, aur62017934-ra, aur62026710-ra, aur62024171-ra, aur62030495-ra

RNA biosynthesis > transcriptional regulation > transcription factor (TUB) (10):
- aur62004066-ra
- aur62007579-ra
- aur62013583-ra
- aur62019581-ra
- aur62026708-ra
- aur62033006-ra
- aur62034065-ra
- aur62034628-ra
- aur62036649-ra
- aur62042786-ra

RNA biosynthesis > transcriptional regulation > WRKY transcription factor activity (92):
- aur62022621-ra
- aur62013751-ra
- aur62027582-ra
- aur62006655-ra
- aur62036235-ra
- aur62019820-ra
- aur62020945-ra
- aur62007291-ra
- aur62029580-ra
- aur62026996-ra
- aur62024618-ra
- aur62041828-ra
- aur62038851-ra
- aur62044535-ra
- aur62015908-ra
- aur62022617-ra
- aur62038863-ra
- aur62008370-ra
- aur62010821-ra
- aur62001049-ra
- aur62028825-ra
- aur62038804-ra
- aur62020314-ra
- aur62017026-ra
- aur62039260-ra
- aur62004466-ra
- aur62011795-ra
- aur62043687-ra
- aur62002702-ra
- aur62040662-ra
- aur62006427-ra
- aur62038238-ra
- aur62024642-ra
- aur62016230-ra
- aur62023044-ra
- aur62021729-ra
- aur62017414-ra
- aur62024943-ra
- aur62000311-ra
- aur62007938-ra
- aur62009363-ra
- aur62017520-ra
- aur62017958-ra
- aur62010755-ra
- aur62003648-ra
- aur62003924-ra
- aur62011926-ra
- aur62021101-ra
- aur62030596-ra
- aur62005736-ra
- aur62007485-ra
- aur62011775-ra
- aur62031604-ra
- aur62027803-ra
- aur62037715-ra
- aur62021917-ra
- aur62019339-ra
- aur62024046-ra
- aur62039941-ra
- aur62015063-ra
- aur62003119-ra
- aur62034455-ra
- aur62012478-ra
- aur62018716-ra
- aur62004415-ra
- aur62012739-ra
- aur62032241-ra
- aur62018478-ra
- aur62037832-ra
- aur62030160-ra
- aur62020401-ra
- aur62009104-ra
- aur62030836-ra
- aur62004902-ra
- aur62006150-ra
- aur62018123-ra
- aur62015815-ra
- aur62019754-ra
- aur62029778-ra
- aur62030260-ra
- aur62023484-ra
- aur62006298-ra
- aur62005858-ra
- aur62020288-ra
- aur62040434-ra
- aur62009710-ra
- aur62032850-ra
- aur62004411-ra
- aur62017056-ra
- aur62026343-ra
- aur62020567-ra
- aur62023400-ra

RNA biosynthesis > transcriptional regulation > transcription factor (ARR-B) (14):
- aur62005550-ra
- aur62040712-ra
- aur62035070-ra
- aur62012124-ra
- aur62008733-ra
- aur62039741-ra
- aur62024182-ra
- aur62006576-ra
- aur62000230-ra
- aur62012461-ra
- aur62042023-ra
- aur62021240-ra
- aur62016155-ra
- aur62031585-ra

RNA biosynthesis > transcriptional regulation > transcription factor (AS2/LOB) (52):
- aur62022498-ra
- aur62009681-ra
- aur62041175-ra
- aur62035382-ra
- aur62003844-ra
- aur62027919-ra
- aur62028744-ra
- aur62004223-ra
- aur62008166-ra
- aur62038140-ra
- aur62038713-ra
- aur62024739-ra
- aur62013625-ra
- aur62001352-ra
- aur62020781-ra
- aur62012130-ra
- aur62009136-ra
- aur62012275-ra
- aur62024930-ra
- aur62036059-ra
- aur62024738-ra
- aur62004224-ra
- aur62000433-ra
- aur62012306-ra
- aur62001885-ra
- aur62023311-ra
- aur62043946-ra
- aur62035220-ra
- aur62040260-ra
- aur62000252-ra
- aur62009138-ra
- aur62006599-ra
- aur62009828-ra
- aur62022945-ra
- aur62021755-ra
- aur62022917-ra
- aur62016034-ra
- aur62013624-ra
- aur62030617-ra
- aur62025021-ra
- aur62038439-ra
- aur62003987-ra
- aur62040706-ra
- aur62002865-ra
- aur62011897-ra
- aur62021239-ra
- aur62008990-ra
- aur62011898-ra
- aur62025652-ra
- aur62006508-ra
- aur62009724-ra
- aur62001962-ra

RNA biosynthesis > transcriptional regulation > transcription factor (ARID) (7):
- aur62001255-ra
- aur62004381-ra
- aur62018992-ra
- aur62022587-ra
- aur62025753-ra
- aur62027258-ra
- aur62027834-ra

RNA biosynthesis > transcriptional regulation > transcription factor (CAMTA) (8):
aur62028911-ra aur62041410-ra aur62016135-ra aur62013128-ra aur62003800-ra aur62010136-ra aur62005638-ra aur62002002-ra

RNA biosynthesis > transcriptional regulation > transcription factor (ELF3) (5):
aur62043053-ra aur62031978-ra aur62009205-ra aur62040202-ra aur62022273-ra

RNA biosynthesis > transcriptional regulation > transcription factor (GeBP) (5):
aur62000969-ra, aur62004996-ra, aur62012581-ra, aur62014620-ra, aur62044486-ra

RNA biosynthesis > transcriptional regulation > transcription factor (PHD) (10):
- aur62000168-ra
- aur62000584-ra
- aur62000609-ra
- aur62006941-ra
- aur62006960-ra
- aur62023958-ra
- aur62031754-ra
- aur62037364-ra
- aur62039843-ra
- aur62042690-ra

RNA biosynthesis > transcriptional regulation > Homeobox  transcription factor superfamily (129):
aur62000181-ra, aur62000606-ra, aur62001044-ra, aur62001553-ra, aur62002048-ra, aur62003152-ra, aur62003210-ra, aur62003264-ra, aur62003712-ra, aur62003747-ra, aur62004062-ra, aur62004302-ra, aur62004541-ra, aur62004911-ra, aur62005422-ra, aur62005746-ra, aur62006027-ra, aur62006532-ra, aur62007058-ra, aur62007123-ra, aur62007346-ra, aur62007575-ra, aur62007975-ra, aur62008106-ra, aur62008353-ra,
aur62008414-ra, aur62008768-ra, aur62009161-ra, aur62009262-ra, aur62009597-ra, aur62010576-ra, aur62010720-ra, aur62010925-ra, aur62010926-ra, aur62011663-ra, aur62012153-ra, aur62012213-ra, aur62012445-ra, aur62012660-ra, aur62012757-ra, aur62013727-ra, aur62014084-ra, aur62014471-ra, aur62014472-ra, aur62014881-ra, aur62014909-ra, aur62016015-ra, aur62016216-ra, aur62016486-ra, aur62017314-ra,
aur62017610-ra, aur62018023-ra, aur62018653-ra, aur62019007-ra, aur62019727-ra, aur62019921-ra, aur62019992-ra, aur62020229-ra, aur62021220-ra, aur62021437-ra, aur62021438-ra, aur62021682-ra, aur62021744-ra, aur62021901-ra, aur62021994-ra, aur62022061-ra, aur62022184-ra, aur62022715-ra, aur62022751-ra, aur62022770-ra, aur62022792-ra, aur62022846-ra, aur62023427-ra, aur62023917-ra, aur62024897-ra
